# Nutrient uptake > nitrogen assimilation > ammonium assimilation > glutamate synthase activities > Fd-dependent glutamate synthase (Fd-GOGAT)

Organism: Ceratophyllum demersum
Source: MapMan bin assignment (PLAZA 5.0)

Genes assigned to this bin (1):
- CDE09G0905

Identifier: 25.1.4.2.1
Parent bin: Nutrient uptake > nitrogen assimilation > ammonium assimilation > glutamate synthase activities
